L-alanine degradation via transaminase pathway in Tripterygium wilfordii

Class: Amino-acid degradation. Proteins placed by automatic annotation (unreviewed entries).

Sub-pathway: pyruvate from L-alanine
Step 1 of 1: alanine--glyoxylate transaminase (EC 2.6.1.44); glycine transaminase (EC 2.6.1.4). Genes: HS088_TW06G00740 (A0A7J7DJW7)
  glyoxylate + L-alanine = glycine + pyruvate [RHEA:24248]
  glycine + 2-oxoglutarate = glyoxylate + L-glutamate [RHEA:14089]

Not placed at a step:
Other members. Genes: HS088_TW17G01012 (A0A7J7CHE3), HS088_TW08G00408 (A0A7J7DBU1), HS088_TW07G00548 (A0A7J7DF41)
